MVB12A: predicted functional interactions
Reactome functional interaction network. Organism: Homo sapiens.

MVB12A has a predicted functional interaction (classifier score) with MVB12B (0.94).